# Gapdh
Organism: Rattus norvegicus (translated from human by orthology)
Identifier: P04797
Protein name: Glyceraldehyde-3-phosphate dehydrogenase

Regulation collected from pathway and interaction resources:
1. Phosphorylation at Ser149 by Vrk2 [SIGNOR; PMID 37450367]